MapMan bin: Multi-process regulation > phosphatidylinositol and inositol phosphate system > degradation > phosphatidylinositol 3-phosphate phosphatase (MTM)
Species: Glycine max
Database: MapMan bin assignment (PLAZA 5.0)
Identifier: 27.5.2.6
Parent bin: Multi-process regulation > phosphatidylinositol and inositol phosphate system > degradation

Genes assigned to this bin (2):
- LOC100781842 (phosphatidylinositol-3-phosphatase myotubularin-1)
- LOC100789349 (phosphatidylinositol-3-phosphatase myotubularin-1)
